Cholesterol biosynthesis III (via desmosterol)

Organism: Arachis duranensis
Source: Plant Reactome R-ADU-1119439; GO: obsolete cholesterol biosynthetic process via desmosterol (GO:0033489)

Inferred computationally, by protein orthology, from the curated rice pathway; names of forms and residue numbers follow that pathway's proteins.

Part of: Fatty acid and lipid metabolism

Steps, following the curated links (steps without a link are placed after those that make their inputs):

(1) 4,4-dimethyl-5alpha-cholesta-8,24-dien-3-beta-ol+NAD(P)H+O2->4alpha-hydroxymethyl-4beta-methyl-5alpha-cholesta-8,24-dien-3beta-ol+NAD(P)++H2O
4,4-dimethyl-5alpha-cholesta-8,24-dien-3-beta-ol + NAD(P)H + O2 -> 4alpha-hydroxymethyl-4beta-methyl-5alpha-cholesta-8,24-dien-3beta-ol + NAD(P)+ + H2O
Compartment: cytosol
Where:
  NAD(P)H = any of NADH, NADPH
  NAD(P)+ = any of NAD+, NADP+
Followed by: step 2

(2) 4alpha-hydroxymethyl-4beta-methyl-5alpha-cholesta-8,24-dien-3beta-ol+NAD(P)H+O2->4alpha-formyl-4beta-methyl-5alpha-cholesta-8,24-dien-3beta-ol+NAD(P)++H2O
4alpha-hydroxymethyl-4beta-methyl-5alpha-cholesta-8,24-dien-3beta-ol + O2 + NAD(P)H -> 4alpha-formyl-4beta-methyl-5alpha-cholesta-8,24-dien-3beta-ol + NAD(P)+ + 2 H2O
Compartment: cytosol
Followed by: step 3

(3) 4alpha-formyl-4beta-methyl-5alpha-cholesta-8,24-dien-3beta-ol+NAD(P)H+O2->4alpha-carboxy-4beta-methyl-5alpha-cholesta-8,24-dien-3beta-ol+NAD(P)++H2O
4alpha-formyl-4beta-methyl-5alpha-cholesta-8,24-dien-3beta-ol + NAD(P)H + O2 -> 4alpha-carboxy-4beta-methyl-5alpha-cholesta-8,24-dien-3beta-ol + NAD(P)+ + H2O
Compartment: cytosol
Catalysed by: Homologues of fatty acid hydroxylase (LOC_OS11G48020.1), C-4 methylsterol oxidase activity (EC 1.14.18.9)
Where:
  Homologues of fatty acid hydroxylase (LOC_OS11G48020.1) = any of Aradu.4R68R, Aradu.ZP36M

(4) 4-alpha-methyl zymosterol+NAD(P)H+O2->4alpha-hydroxymethyl-5alpha-cholesta-8,24-dien-3beta-ol+NAD(P)++H2O
4-alpha-methyl zymosterol + NAD(P)H + O2 -> 4alpha-hydroxymethyl-5alpha-cholesta-8,24-dien-3beta-ol + NAD(P)+ + H2O
Compartment: cytosol
Followed by: step 5

(5) 4alpha-hydroxymethyl-5alpha-cholesta-8,24-dien-3beta-ol+NAD(P)H+O2->4alpha-formyl-5alpha-cholesta-8,24-dien-3beta-ol+NAD(P)++H2O
4alpha-hydroxymethyl-5alpha-cholesta-8,24-dien-3beta-ol + NAD(P)H + O2 -> 4alpha-formyl-5alpha-cholesta-8,24-dien-3beta-ol + NAD(P)+ + 2 H2O
Compartment: cytosol
Followed by: step 6

(6) 4alpha-formyl-5alpha-cholesta-8,24-dien-3beta-ol+NAD(P)H+O2->4alpha-carboxy-5alpha-cholesta-8,24-dien-3beta-ol+NAD(P)++H2O
4alpha-formyl-5alpha-cholesta-8,24-dien-3beta-ol + NAD(P)H + O2 -> 4alpha-carboxy-5alpha-cholesta-8,24-dien-3beta-ol + NAD(P)+ + H2O
Compartment: cytosol

(7) Farnesyl-diphosphate farnesyltransferase
FAPP -> PPi + PSQPP
Compartment: cytosol
Catalysed by: Homologues of squalene synthetase (LOC_OS07G10130.1), obsolete farnesyl-diphosphate farnesyltransferase activity (EC 2.5.1.21)
Where:
  FAPP = 2-trans,6-trans-farnesyl diphosphate(3-)
  PSQPP = presqualene diphosphate
  Homologues of squalene synthetase (LOC_OS07G10130.1) = any of Aradu.5UM9W, Aradu.6FT5K
Followed by: step 8

(8) presqualene diphosphate+NAD(P)H->squalene+NAD(P)++diphosphate
PSQPP + NAD(P)H -> SQNE + NAD(P)+ + PPi
Compartment: cytosol
Catalysed by: Homologues of squalene synthetase (LOC_OS07G10130.1), obsolete farnesyl-diphosphate farnesyltransferase activity (EC 2.5.1.21)
Where:
  SQNE = squalene

(9) zymosterol->5alpha-cholesta-7,24-dien-3beta-ol
ZSOL -> 5alpha-cholesta-7,24-dien-3beta-ol
Compartment: cytosol
Catalysed by: Aradu.IZ6NY, cholestenol delta-isomerase activity (EC 5.3.3.5)
Where:
  ZSOL = zymosterol

Participating genes (5): Aradu.4R68R, Aradu.5UM9W, Aradu.6FT5K, Aradu.IZ6NY, Aradu.ZP36M